# Cell cycle organisation > mitosis and meiosis > metaphase to anaphase transition > Anaphase-Promoting Complex/Cyclosome (APC/C)-dependent ubiquitination > regulatory protein (OSD1/UVI4)

Organism: Brachypodium distachyon
Source: MapMan bin assignment (PLAZA 5.0)

Genes assigned to this bin (2):
- LOC100836002 (protein POLYCHOME)
- LOC100824111 (protein GIGAS CELL1)

Identifier: 13.3.3.1.5
Parent bin: Cell cycle organisation > mitosis and meiosis > metaphase to anaphase transition > Anaphase-Promoting Complex/Cyclosome (APC/C)-dependent ubiquitination
